Fluorobenzoate degradation in Psychrobacter cryohalolentis (strain K5)
Subsystem of Path2Models BMID000000141879, a genome-scale metabolic model of Psychrobacter cryohalolentis (strain K5). It holds 12 reactions and 7 genes.
The model assigns no subsystems; reactions are grouped by the KEGG pathway of their KEGG reaction, so a group may be only a fragment of its pathway. Arrows are two-way because the pipeline did not curate directions.

reaction | equation | compartment | EC | gene rule | PMID
3-fluorocatechol:oxygen 1,2-oxidoreductase | 2 H(+) + 2-fluoromuconate ⇌ dioxygen + 3-fluorocatechol | intracellular | 1.13.11.1 | catA | -
3-fluorocyclohexadiene-cis,cis-1,2-diol-1-carboxylate:NAD+oxidoreductase (decarboxylating) | H(+) + NAD(+) + 3-Fluorocyclohexadiene-cis,cis-1,2-diol-1-carboxylate ⇌ H(+) + NADH(2-) + CO(2) + 3-fluorocatechol | intracellular | 1.3.1.25 | PCRYO_RS06480 | -
4-fluorocyclohexadiene-cis,cis-1,2-diol-1-carboxylate:NAD+oxidoreductase (decarboxylating) | H(+) + NAD(+) + 4-Fluorocyclohexadiene-cis,cis-1,2-diol-1-carboxylate ⇌ H(+) + NADH(2-) + CO(2) + 4-Fluorocatechol | intracellular | 1.3.1.25 | PCRYO_RS06480 | -
5-Fluorocyclohexadiene-cis,cis-1,2-diol-1-carboxylate:NAD+oxidoreductase (decarboxylating) | H(+) + NAD(+) + 5-Fluorocyclohexadiene-cis,cis-1,2-diol-1-carboxylate ⇌ H(+) + NADH(2-) + CO(2) + 4-Fluorocatechol | intracellular | 1.3.1.25 | PCRYO_RS06480 | -
4-fluorocatechol:oxygen 1,2-oxidoreductase | 2 H(+) + 3-Fluoro-cis,cis-muconate ⇌ dioxygen + 4-Fluorocatechol | intracellular | 1.13.11.1 | catA | -
3-fluorobenzoate,NADH:oxygen oxidoreductase (1,2-hydroxylating) | H(+) + NADH(2-) + dioxygen + 3-fluorobenzoate ⇌ NAD(+) + 5-Fluorocyclohexadiene-cis,cis-1,2-diol-1-carboxylate | intracellular | 1.14.12.10 | benC or benB or benA | -
4-fluorobenzoate,NADH:oxygen oxidoreductase (1,2-hydroxylating) | H(+) + NADH(2-) + dioxygen + 4-fluorobenzoate ⇌ NAD(+) + 4-Fluorocyclohexadiene-cis,cis-1,2-diol-1-carboxylate | intracellular | 1.14.12.10 | benC or benB or benA | -
2-fluorobenzoate,NADH:oxygen oxidoreductase (1,2-hydroxylating) | H(+) + NADH(2-) + dioxygen + 2-fluorobenzoate ⇌ NAD(+) + 2-Fluorocyclohexadiene-cis,cis-1,2-diol-1-carboxylate | intracellular | 1.14.12.10 | benC or benB or benA | -
2-fluorobenzoate,NADH:oxygen oxidoreductase (1,2-hydroxylating) | H(+) + NADH(2-) + dioxygen + 2-fluorobenzoate ⇌ NAD(+) + 6-Fluorocyclohexadiene-cis,cis-1,2-diol-1-carboxylate | intracellular | 1.14.12.10 | benC or benB or benA | -
3-fluorobenzoate,NADH:oxygen oxidoreductase (1,2-hydroxylating) | H(+) + NADH(2-) + dioxygen + 3-fluorobenzoate ⇌ NAD(+) + 3-Fluorocyclohexadiene-cis,cis-1,2-diol-1-carboxylate | intracellular | 1.14.12.10 | benC or benB or benA | -
2-chlorobenzoate,NADH:oxygen oxidoreductase (1,2-hydroxylating, dechlorinating, decarboxylating) | H(+) + NADH(2-) + 2-chlorobenzoate + dioxygen ⇌ CO(2) + catechol + Cl(-) + NAD(+) | intracellular | 1.14.12.13 | MetaCyc_GHE9_1296_MONOMER | -
4-fluoromuconolactone lyase (decyclizing) | H(+) + 3-Fluoro-cis,cis-muconate ⇌ 4-Fluoromuconolactone | intracellular | 5.5.1.1 | PCRYO_RS06510 | -

Genes: catA, benC, benB, benA, PCRYO_RS06480, PCRYO_RS06510, MetaCyc_GHE9_1296_MONOMER